Mureine biosynthesis in Litorivicinus lipolyticus IMCC 1097

Genome GCF_009650135.1 (Gammaproteobacteria); 11 of 11 orthologous groups present.

- MurA, UDP-N-acetylglucosamine enolpyruvyl transferase (COG0766; EC 2.5.1.7): GH975_RS10485 (WP_153714475.1, 419 aa)
- MurB, UDP-N-acetylmuramate dehydrogenase (COG0812; 1.3.1.98): GH975_RS04285 (WP_246164760.1, 318 aa)
- MurC, UDP-N-acetylmuramate-alanine ligase (COG0773; EC 6.3.2.8): GH975_RS10325 (WP_153714446.1, 470 aa)
- MurD, UDP-N-acetylmuramoylalanine-D-glutamate ligase (COG0771; EC 6.3.2.9): GH975_RS10340 (WP_153714449.1, 448 aa)
- MurE, UDP-N-acetylmuramyl tripeptide synthase (COG0769; EC 6.3.2.13): GH975_RS10355 (WP_153714452.1, 471 aa)
- MurF, UDP-N-acetylmuramyl pentapeptide synthase (COG0770; EC 6.3.2.10): GH975_RS10350 (WP_170272628.1, 437 aa)
- Rfe, UDP-N-acetylmuramyl pentapeptide phosphotransferase/UDP-N-acetylglucosamine-1-phosphate transferase (COG0472; EC 2.7.8.13): GH975_RS10345 (WP_153714450.1, 360 aa)
- MurG, UDP-N-acetylglucosamine:LPS N-acetylglucosamine transferase (COG0707; EC 2.4.1.227): GH975_RS10330 (WP_153714447.1, 352 aa)
- MurI, Glutamate racemase (COG0796; EC 5.1.1.3): GH975_RS04785 (WP_153713434.1, 273 aa)
- DdlA, D-alanine-D-alanine ligase (COG1181; EC 6.3.2.4): GH975_RS10320 (WP_153714445.1, 301 aa)
- Alr, Alanine racemase (COG0787; EC 5.1.1.1): GH975_RS02055 (WP_153712917.1, 339 aa)
